# Fbxw7
Organism: Mus musculus (translated from human by orthology)
Modification: ubiquitination

Substrates and sites (the sources may list a subunit or partner of the modifying enzyme):
- Gata2: Thr176 [SIGNOR; PMID 25670854]